Organism: Subtercola boreus. Proteins placed by automatic annotation (unreviewed entries).

Member: 7,8-didemethyl-8-hydroxy-5-deazariboflavin synthase (EC 4.3.1.32). Genes: B7R54_14950 (A0A3E0VLP9)
  5-amino-5-(4-hydroxybenzyl)-6-(D-ribitylimino)-5,6-dihydrouracil + S-adenosyl-L-methionine = 7,8-didemethyl-8-hydroxy-5-deazariboflavin + 5'-deoxyadenosine + L-methionine + NH4(+) + H(+) [RHEA:55204]

Pathway: coenzyme F0 biosynthesis (cofactor biosynthesis) in Subtercola boreus.
